UDP-alpha-D-glucuronate biosynthesis in Leptospira dzoumogneensis

Class: Nucleotide-sugar biosynthesis. Proteins placed by automatic annotation (unreviewed entries).

Sub-pathway: UDP-alpha-D-glucuronate from UDP-alpha-D-glucose
Step 1 of 1: UDP-glucose 6-dehydrogenase (EC 1.1.1.22). Genes: EHR06_18675 (A0A4Z1APA6)
  UDP-alpha-D-glucose + 2 NAD(+) + H2O = UDP-alpha-D-glucuronate + 2 NADH + 3 H(+) [RHEA:23596]
